UMP biosynthesis via salvage pathway in Hymenobacter setariae

Class: Pyrimidine metabolism. Proteins placed by automatic annotation (unreviewed entries).

Other members. Genes: FNT36_13555 (A0A558BVF5)
